# Cell cycle organisation > mitosis and meiosis > chromosome segregation > prospindle assembly factor (TPX2)

Organism: Ananas comosus
Source: MapMan bin assignment (PLAZA 5.0)

Genes assigned to this bin (1):
- Aco010536

Identifier: 13.3.2.1
Parent bin: Cell cycle organisation > mitosis and meiosis > chromosome segregation
